Glycolysis in Thermocrinis albus DSM 14484

Class: Carbohydrate degradation. Proteins placed by automatic annotation (unreviewed entries).

Sub-pathway: D-glyceraldehyde 3-phosphate from glycerone phosphate
Step 1 of 1: triose-phosphate isomerase (EC 5.3.1.1). Genes: tpiA (Thal_0824, D3SL27)
  D-glyceraldehyde 3-phosphate = dihydroxyacetone phosphate [RHEA:18585]

Sub-pathway: pyruvate from D-glyceraldehyde 3-phosphate
Step 2 of 5: phosphoglycerate kinase (EC 2.7.2.3). Genes: pgk (Thal_1061, D3SLR3)
  (2R)-3-phosphoglycerate + ATP = (2R)-3-phospho-glyceroyl phosphate + ADP [RHEA:14801]
Step 3 of 5: phosphoglycerate mutase (2,3-diphosphoglycerate-dependent) (EC 5.4.2.11); phosphoglycerate mutase (2,3-diphosphoglycerate-independent) (EC 5.4.2.12). Genes: apgM (Thal_0634, D3SQ31)
  (2R)-2-phosphoglycerate = (2R)-3-phosphoglycerate [RHEA:15901]
Step 4 of 5: phosphopyruvate hydratase (EC 4.2.1.11). Genes: eno (Thal_0575, D3SPX2)
  (2R)-2-phosphoglycerate = phosphoenolpyruvate + H2O [RHEA:10164]
